A KEGG organism pathway
Organism: Clostridium pasteurianum DSM 525 = ATCC 6013 (Prokaryotes > Bacteria > Clostridia > Clostridium)
Projected from a reference pathway through KEGG orthologs, so not all of it need apply to this organism.

[Reaction sequence 1]
1) L-Serine => O-Acetyl-L-serine. L-Serine + Acetyl-CoA <=> O-Acetyl-L-serine + CoA (R00586, EC 2.3.1.30). Catalysed by serine O-acetyltransferase: cysE (CLPA_c13250).
2) O-Acetyl-L-serine + Hydrogen sulfide => L-Cysteine. O-Acetyl-L-serine + Hydrogen sulfide <=> L-Cysteine + Acetate (R00897, EC 2.5.1.47). Catalysed by cysteine synthase: cysK1 (CLPA_c16200), mccA (CLPA_c32580), cysK3 (CLPA_c33690), cysK2 (CLPA_c33820).

[Reaction sequence 2 (genes listed for only part of it)]
1) Sulfate <=> Adenylyl sulfate. ATP + Sulfate <=> Diphosphate + Adenylyl sulfate (R00529, EC 2.7.7.4). Catalysed by bifunctional enzyme CysN/CysC: cysNC (CLPA_c35200); sulfate adenylyltransferase subunit 2: cysD (CLPA_c35210).
2) Adenylyl sulfate => 3'-Phosphoadenylyl sulfate. ATP + Adenylyl sulfate <=> ADP + 3'-Phosphoadenylyl sulfate (R00509, EC 2.7.1.25). Catalysed by adenylylsulfate kinase: cysC (CLPA_c35270); bifunctional enzyme CysN/CysC: cysNC.
3) 3'-Phosphoadenylyl sulfate => Sulfite. Reaction R02021. No gene is listed for this step.
4) Sulfite <=> Hydrogen sulfide. Hydrogen sulfide + 6 Oxidized ferredoxin + 3 H2O <=> Sulfite + 6 Reduced ferredoxin + 6 H+ (R00859, EC 1.8.7.1). Catalysed by sulfite reductase (ferredoxin): sir2 (CLPA_c35290).

[Further reactions]
Adenylyl sulfate <=> Sulfite. AMP + Sulfite + FAD <=> Adenylyl sulfate + FADH2 (R08553, EC 1.8.99.2). Catalysed by adenylylsulfate reductase, subunit A: CLPA_c35260; adenylylsulfate reductase, subunit B: CLPA_c35250.
3'-Phosphoadenylyl sulfate => Adenylyl sulfate. 3'-Phosphoadenylyl sulfate + H2O <=> Adenylyl sulfate + Orthophosphate (R00508, EC 3.1.3.7). Catalysed by bifunctional oligoribonuclease and PAP phosphatase NrnA: nrnA (CLPA_c20350).
O-Succinyl-L-homoserine + Hydrogen sulfide => Succinate + L-Homocysteine. O-Succinyl-L-homoserine + Hydrogen sulfide <=> L-Homocysteine + Succinate (R01288, EC 2.5.1.48). Catalysed by cystathionine gamma-synthase: metC4 (CLPA_c26360).
L-Homoserine => O-Succinyl-L-homoserine. Succinyl-CoA + L-Homoserine <=> CoA + O-Succinyl-L-homoserine (R01777, EC 2.3.1.46). Catalysed by homoserine O-succinyltransferase/O-acetyltransferase: metA1 (CLPA_c26990), metA2 (CLPA_c35990).

[Other genes on the map]
sbp (CLPA_c04330): sulfate-binding protein [K23163]
cysU (CLPA_c04340): sulfate transport system permease protein CysT [K02046]
cysW (CLPA_c04350): sulfate transport system permease protein CysW [K02047]
cysA (CLPA_c04360): sulfate/thiosulfate import ATP-binding protein CysA [K02045; EC 7.3.2.3]
CLPA_c07000: ABC-type nitrate/sulfonate/bicarbonate transport system, periplasmic component [K15553]
ssuA (CLPA_c31210): putative aliphatic sulfonates-binding protein [K15553]
CLPA_c35240: ABC transporter, substrate-binding protein, aliphatic sulfonates family [K15553]
nrtB (CLPA_c07010): nitrate transport permease protein NrtB [K15554]
ssuC2 (CLPA_c31240): putative aliphatic sulfonates transport permease protein SsuC [K15554]
CLPA_c35220: ABC-type nitrate/sulfonate/bicarbonate transport system, permease component [K15554]
CLPA_c07020: ABC-type nitrate/sulfonate/bicarbonate transport system, ATPase component [K15555; EC 7.6.2.14]
CLPA_c31230: ABC-type nitrate/sulfonate/bicarbonate transport system, ATPase component [K15555; EC 7.6.2.14]
CLPA_c35230: ABC-type nitrate/sulfonate/bicarbonate transport system, ATPase component [K15555; EC 7.6.2.14]

Name of this pathway: Sulfur metabolism - Clostridium pasteurianum DSM 525 = ATCC 6013
KEGG pathway cpat00920
Class: Metabolism > Energy metabolism

[Modules complete in this genome]
Cysteine biosynthesis, serine => cysteine (M00021)
